Mannose type O-glycan biosynthesis - Frankia casuarinae
KEGG pathway fra00515
Organism: Frankia casuarinae (Prokaryotes > Bacteria > Actinomycetota > Frankia)
Derived from the reference map by orthology, which does not show that the pathway is active here.
Class: Metabolism > Glycan biosynthesis and metabolism

[Reactions]
Dolichyl phosphate D-mannose + [Protein]-L-serine => (Man)1 (Ser/Thr)1. Dolichyl phosphate D-mannose + [Protein]-L-serine <=> Dolichyl phosphate + G13027 (R07620, EC 2.4.1.109). Catalysed by dolichyl-phosphate-mannose-protein mannosyltransferase: Francci3_3969.
